A KEGG organism pathway
Organism: Montipora foliosa (Eukaryotes > Animals > other Eumetazoa > Cnidarians)
The steps and any description are KEGG's general ones. This genome's genes are matched to them by orthology.
Only part of this genome's gene assignments is listed here.

Interactions and regulation (reference wiring, genes placed by orthology)
  Key: -> activation, -| inhibition, => induced expression, =| repressed expression, --- binding, -+- dissociation, ..> indirect effect, -/- lost interaction, ... state change.
  137967909 [MIOS] group (137967909 [MIOS], 137996420 [SEH1], 138012528 [WDR24], 137995833 [WDR59], 138011531 [SEC13]) -| 137975629 [DEPDC5]/138010616 [NPRL2]/137971167 [NPRL3]
  137975629 [DEPDC5]/138010616 [NPRL2]/137971167 [NPRL3] -| 137983053 [RRAGA_B]
  137983053 [RRAGA_B] --- 138004174 [RRAGC_D]
  AMP -> 137974261 [PRKAA]
  137974261 [PRKAA] -> the complex of 137969641 [TSC2] + 138002546 [TBC1D7] (phosphorylation)
  137974261 [PRKAA] -| 137998072 [MTOR] (phosphorylation)
  the complex of 137969641 [TSC2] + 138002546 [TBC1D7] -| 138012903 [RHEB]
  138012903 [RHEB] -> 137998072 [MTOR]
  137998072 [MTOR] --- 137970933 [MLST8]; 137969672 [TELO2]; 137970084 [RAPTOR]; 138006950 [TTI1]
  137998072 [MTOR] -> 138013085 [GRB10]; 138003817 [LPIN]; 137988429 [RPS6KB] (phosphorylation)
  137998072 [MTOR] -| 137974830 [ULK2] (phosphorylation)
  137969672 [TELO2] --- 138006950 [TTI1]
  137988429 [RPS6KB] -> 138013305 [EIF4B]; 137991993 [RP-S6e] (phosphorylation)
  the complex of 137972408 [STK11] + 138013114 [STRADA] + 137982693 [CAB39] -> 137974261 [PRKAA] (phosphorylation)
  137974326 [SLC38A9] -> 138000723 [LAMTOR1] group (138000723 [LAMTOR1], 137969338 [LAMTOR2], 138007562 [LAMTOR3], 137982602 [LAMTOR4])
  138000723 [LAMTOR1] group -> the complex of 137983053 [RRAGA_B] + 138004174 [RRAGC_D]
  the complex of 137983053 [RRAGA_B] + 138004174 [RRAGC_D] -> 137998072 [MTOR]
  137983908 [ATPeV1A] group (137983908 [ATPeV1A], 138007312 [ATPeV1B], 138001967 [ATPeV1C], 137979763 [ATPeV1D], 138008380 [ATPeV1E], 137968140 [ATPeV1F], 137993677 [ATPeV1G], 138004511 [ATPeV1H]) -> 138000723 [LAMTOR1] group
  137993328 [FLCN] -> the complex of 137983053 [RRAGA_B] + 138004174 [RRAGC_D]
  137972974 [SKP2] -| 137983053 [RRAGA_B] (ubiquitination)
  137985163 [WNT1] group (137985163 [WNT1], 138000995 [WNT2], 137994846 [WNT4], 138000770 [WNT5], 137984344 [WNT6], 137984343 [WNT10], 138000003 [WNT16]) -> the complex of 137984727 [FZD1_7] group (137984727 [FZD1_7], 137997000 [FZD4], 137984255 [FZD5_8], 137997002 [FZD9_10]) + 137969353 [LRP5_6]
  the complex of 137984727 [FZD1_7] group + 137969353 [LRP5_6] -> 137996189 [DVL]
  137996189 [DVL] -| 137982067 [GSK3B]
  137982067 [GSK3B] -> the complex of 137969641 [TSC2] + 138002546 [TBC1D7] (phosphorylation)
  137984727 [FZD1_7] group --- 137969353 [LRP5_6]
  137976406 [DEPTOR] -| 137998072 [MTOR]
  137978712 [SOS] -> 138001525 [HRAS]
  138001525 [HRAS] -> 138000000 [BRAF]
  138000000 [BRAF] -> 137992159 [MAP2K1] (phosphorylation)
  137992159 [MAP2K1] -> 137975135 [ERK] (phosphorylation)
  137975135 [ERK] -> 137996673 [RPS6KA] (phosphorylation)
  137975135 [ERK] -| the complex of 137969641 [TSC2] + 138002546 [TBC1D7] (phosphorylation)
  137996673 [RPS6KA] -| the complex of 137969641 [TSC2] + 138002546 [TBC1D7] (phosphorylation)
  138002768 [PTEN] -| Phosphatidylinositol-3,4,5-trisphosphate (phosphorylation)
  Phosphatidylinositol-3,4,5-trisphosphate -> 137970096 [PDPK1]
  137970096 [PDPK1] -> 137984960 [AKT] (phosphorylation)
  137984960 [AKT] -> 138000002 [IKBKA]
  137984960 [AKT] -| the complex of 137969641 [TSC2] + 138002546 [TBC1D7] (phosphorylation)
  138000002 [IKBKA] -> 137998072 [MTOR] (phosphorylation)
  137998072 [MTOR] --- 137973377 [RICTOR]
  137998072 [MTOR] -> 137971246 [PRKCA] (phosphorylation)
  137973377 [RICTOR] --- 138010971 [MAPKAP1]; 138008729 [PRR5]
  138007405 [INS] -> 137992660 [INSR]
  138013085 [GRB10] -| 137992660 [INSR]

Genes
  138000995: protein Wnt-2-like [K00182]
  137994846: protein Wnt-4-like [K00408]
  138000770: wingless-type MMTV integration site family, member 5 [K00444]
  137984344: wingless-type MMTV integration site family, member 6 [K00445]
  138002768: phosphatidylinositol-3,4,5-trisphosphate 3-phosphatase and dual-specificity protein phosphatase PTEN [K01110; EC 3.1.3.16, 3.1.3.48, 3.1.3.67]
  137984343: wingless-type MMTV integration site family, member 10 [K01357]
  138000003: wingless-type MMTV integration site family, member 16 [K01558]
  138004511: V-type H+-transporting ATPase subunit H [K02144]
  137983908: V-type H+-transporting ATPase subunit A [K02145; EC 7.1.2.2]
  138007312: V-type H+-transporting ATPase subunit B [K02147]
  138001967: V-type H+-transporting ATPase subunit C [K02148]
  137979763: V-type H+-transporting ATPase subunit D [K02149]
  138008380: V-type H+-transporting ATPase subunit E [K02150]
  137968140: V-type H+-transporting ATPase subunit F [K02151]
  137993677: V-type H+-transporting ATPase subunit G [K02152]
  137996189: segment polarity protein dishevelled [K02353]
  137997000: frizzled 4 [K02354]
  137984255: frizzled 5/8 [K02375]
  137984727: frizzled 1/7 [K02432]
  137971246: classical protein kinase C alpha type [K02677; EC 2.7.11.13]
  138001525: GTPase HRas [K02833]
  137997002: frizzled 9/10 [K02842]
  137991993: small subunit ribosomal protein S6e [K02991]
  137969353: low-density lipoprotein receptor-related protein 6-like isoform X1 [K03068]
  137982067: glycogen synthase kinase 3 beta [K03083; EC 2.7.11.26]
  137978712: son of sevenless [K03099]
  137983228: tumor necrosis factor superfamily, member 2 [K03156]
  137985163: wingless-type MMTV integration site family, member 1 [K03209]
  138013305: translation initiation factor 4B [K03258]
  137982923: eukaryotic translation initiation factor 4E type 2-like isoform X1 [K03259]
  137972974: F-box and leucine-rich repeat protein 1 (S-phase kinase-associated protein 2) [K03875]
  138000000: B-Raf proto-oncogene serine/threonine-protein kinase [K04365; EC 2.7.11.1]
  137992159: mitogen-activated protein kinase kinase 1 [K04368; EC 2.7.12.2]
  138007562: ragulator complex protein LAMTOR3 [K04370]
  137975135: mitogen-activated protein kinase 1/3 [K04371; EC 2.7.11.24]
  137996673: ribosomal protein S6 kinase alpha-1/2/3/6 [K04373; EC 2.7.11.1]
  137984960: RAC serine/threonine-protein kinase [K04456; EC 2.7.11.1]
  138000002: inhibitor of nuclear factor kappa-B kinase subunit alpha [K04467; EC 2.7.11.10]
  138007405: insulin [K04526]
  137992660: insulin receptor [K04527; EC 2.7.10.1]
  137988429: ribosomal protein S6 kinase beta [K04688; EC 2.7.11.1]
  137970096: 3-phosphoinositide dependent protein kinase-1 [K06276; EC 2.7.11.1]
  137974261: 5'-AMP-activated protein kinase, catalytic alpha subunit [K07198; EC 2.7.11.31]
  137998072: serine/threonine-protein kinase mTOR [K07203; EC 2.7.11.1]
  137970084: regulatory associated protein of mTOR [K07204]
  137969641: tuberous sclerosis 2 [K07207]
  138012903: Ras homolog enriched in brain [K07208]
  137972408: serine/threonine-protein kinase 11 [K07298; EC 2.7.11.1]
  137970933: target of rapamycin complex subunit LST8 [K08266]
  137973377: rapamycin-insensitive companion of mTOR [K08267]
  137974830: serine/threonine-protein kinase ULK2 [K08269; EC 2.7.11.1]
  138013114: STE20-related kinase adapter protein alpha [K08271]
  137982693: calcium binding protein 39 [K08272]
  137993328: folliculin [K09594]
  137969672: telomere length regulation protein [K11137]
  138011531: protein transport protein SEC13 [K14004]
  137996420: nucleoporin SEH1 [K14299]
  137974326: sodium-coupled neutral amino acid transporter 9 homolog isoform X1 [K14995]
  138003817: phosphatidate phosphatase LPIN [K15728; EC 3.1.3.4]
  137983053: Ras-related GTP-binding protein A/B [K16185]
  138004174: Ras-related GTP-binding protein C/D [K16186]
  138013085: growth factor receptor-bound protein 10 [K20064]
  138002546: TBC1 domain family member 7 [K20396]
  138000723: ragulator complex protein LAMTOR1 [K20397]
  137969338: ragulator complex protein LAMTOR2 [K20398]
  137982602: ragulator complex protein LAMTOR4 [K20399]
  137976406: DEP domain-containing mTOR-interacting protein [K20402]
  138006950: TELO2-interacting protein 1 [K20403]
  137975629: SEA/GATOR complex protein SEA1/DEPDC5 [K20404]
  138010616: nitrogen permease regulator 2 [K20405]
  137971167: nitrogen permease regulator 3 [K20406]
  137967909: SEA/GATOR complex protein SEA4/MIOS [K20407]
  138012528: SEA/GATOR complex protein SEA2/WDR24 [K20408]
  137995833: GATOR2 complex protein WDR59-like [K20409]
  138010971: target of rapamycin complex 2 subunit MAPKAP1/AVO1 [K20410]
  138008729: proline-rich protein 5 [K20411]
  137975492: cytosolic arginine sensor for mTORC1 subunit 2 [K23081]

This pathway is mTOR signaling pathway - Montipora foliosa.
KEGG pathway mfoo04150
Class: Environmental Information Processing > Signal transduction
